223184.29 (emmamglass/ProbioticsAndWomensHealth): Fructose and mannose metabolism
Organism: Kocuria marina
15 reactions and 19 genes.
The model file names no subsystems; reactions are grouped by the subsystem or pathway that their identifiers have in BiGG, VMH, KEGG or MetaCyc, so a group may be only a fragment of its pathway.
The model names genes by KEGG entries, such as bid:Bind_3797. These are probably homologs, not this organism's own genes.

reaction | equation | compartment | EC | gene rule | PMID
rxn00629_c: D-Mannitol:NAD+ 2-oxidoreductase | D-Mannitol + NAD ⇌ D-Fructose + NADH + H+ | cytosol | 1.1.1.11, 1.1.1.124, 1.1.1.138 | bid:Bind_3797 or kod:HBK84_09345 | -
rxn00634_c: D-Glucitol:NAD+ 2-oxidoreductase | Sorbitol + NAD ⇌ NADH + H+ + D-Fructose | cytosol | 1.1.1.124, 1.1.1.138, 1.1.1.14 | krs:EQG70_00080 or kod:HBK84_09305 | -
rxn15088_c: beta-D-Fructan fructohydrolase | Levan + H2O ⇌ D-Fructose | cytosol | 3.2.1.80 | marf:CJ739_2575 | -
rxn06348_c: Protein-N(pai)-phosphohistidine:sugar N(pai)-phosphotransferase | D-Fructose + Protein N-pros-phosphohistidine ⇌ D-fructose-1-phosphate + Protein histidine | cytosol | 2.7.1.69 | kod:HBK84_09820 | -
rxn30019_c: Fructose-1-Phosphate Kinase | D-fructose-1-phosphate + ATP ⇌ D-fructose-1,6-bisphosphate + ADP + H+ | cytosol | 2.7.1.56 | kii:KocCE7_12040 or kod:HBK84_09825 | -
rxn38459_c: D-Fructose 1-phosphate D-glyceraldehyde-3-phosphate-lyase | D-fructose-1-phosphate ⇌ Glycerone-phosphate + D-Glyceraldehyde | cytosol | 4.1.2.13 | kii:KocCE7_00835 | -
rxn06224_c: Protein-N(pai)-phosphohistidine:sugar N(pai)-phosphotransferase | D-Mannitol + Protein N-pros-phosphohistidine ⇌ 1-O-phosphonato-D-mannitol + Protein histidine | cytosol | 2.7.1.69 | dat:HRM2_08670 | -
rxn32658_c: ATP:D-fructose 6-phosphotransferase | ATP + D-Fructose ⇌ ADP + H+ + 6-O-phosphonato-beta-D-fructofuranose | cytosol | 2.7.1.1, 2.7.1.4 | kod:HBK84_10525 | -
rxn15298_c: Diphosphate:Beta-D-Fructose-6-Phosphate 1-Phosphotransferase | PPi + 6-O-phosphonato-beta-D-fructofuranose ⇌ Phosphate + H+ + 1,6-di-O-phosphonato-beta-D-fructofuranose | cytosol | 2.7.1.90 | kii:KocCE7_02955 | -
rxn32684_c: D-mannose-6-phosphate aldose-ketose-isomerase | D-mannose-6-phosphate ⇌ 6-O-phosphonato-beta-D-fructofuranose | cytosol | 5.3.1.8 | kii:KocCE7_01535 | -
rxn32754_c: D-Mannose 6-phosphate 1,6-phosphomutase | D-Mannose1-phosphate ⇌ D-mannose-6-phosphate | cytosol | 5.4.2.8 | kii:KocCE7_01530 or kod:HBK84_10095 | -
rxn33633_c: Mannose-1-Phosphate Guanylyltransferase | GTP + D-Mannose1-phosphate → PPi + GDP-mannose | cytosol | 2.7.7.13 | kod:HBK84_09530 | -
rxn38114_c: GDP-D-mannose 4,6-dehydratase | GDP-mannose → H2O + GDP-4-dehydro-D-rhamnose | cytosol | 4.2.1.47 | kii:KocCE7_11115 | -
rxn32399_c: GDP-L-fucose synthase | GDP-4-dehydro-D-rhamnose + NADPH + H+ ⇌ GDP-L-fucose + NADP | cytosol | 1.1.1.271 | kii:KocCE7_11120 | -
rxn08113_c: D-Allose-6-Phosphate Aldose-Ketose-Isomerase | D-Allose 6-phosphate ⇌ Allulose 6-phosphate | cytosol | 5.3.1.- | kii:KocCE7_05605 | -

Genes: bid:Bind_3797, kod:HBK84_09345, kii:KocCE7_12040, kod:HBK84_09825, kii:KocCE7_01530, kod:HBK84_10095, kii:KocCE7_00835, krs:EQG70_00080, kod:HBK84_09305, marf:CJ739_2575, kod:HBK84_09820, kod:HBK84_10525, kii:KocCE7_11120, dat:HRM2_08670, kii:KocCE7_02955, kod:HBK84_09530, kii:KocCE7_11115, kii:KocCE7_01535, kii:KocCE7_05605